Pathway: Phosphonate and phosphinate metabolism - Pseudomonas oryzihabitans PRS08-11306
KEGG pathway ppsl00440
Organism: Pseudomonas oryzihabitans PRS08-11306 (Prokaryotes > Bacteria > other Gammaproteobacteria > Pseudomonas)
Projected from a reference pathway through KEGG orthologs, so not all of it need apply to this organism.
Class: Metabolism > Metabolism of other amino acids

Natural products containing carbon-phosphorous bonds, so-called C-P compounds, are derivatives of phosphonate and phosphinate with substitution of alkyl group for hydrogen of phosphorus-hydrogen bonds. C-P compounds have been found in many organisms, but only protists and bacteria, mostly Actinobacteria, have biosynthetic capacity. A common reaction in the biosynthetic pathway is C-P bond forming reaction from phosphoenolpyruvate (PEP) to phosphonopyruvate (PnPy) catalyzed by PEP phosphomutase. 2-Aminoethylphosphonate (AEP) is the most abundant C-P compound in the natural world. AEP derivatives include phosphonoprotein, phosphonoglycan, and phosphonolipid. Other known C-P compounds are bioactive substances used in medicine (antibiotics) and agriculture (herbicide) such as fosfomycin, FR-33289, rhizocticin, and bialaphos.

Reactions
* Phosphonoacetaldehyde => Acetaldehyde. Phosphonoacetaldehyde + H2O <=> Acetaldehyde + Orthophosphate (R00747, EC 3.11.1.1). Catalysed by phosphonoacetaldehyde hydrolase: BJP27_01575.
* N-Monomethyl-2-aminoethylphosphonate => Phosphonoacetaldehyde. N-Monomethyl-2-aminoethylphosphonate + Oxygen + H2O <=> Phosphonoacetaldehyde + Methylamine + Hydrogen peroxide (R13384, EC 1.5.3.27). Catalysed by 2-(methylaminoethyl)phosphonate oxidase: BJP27_01565.
* 2-Aminoethylphosphonate => Phosphonoacetaldehyde. 2-Aminoethylphosphonate + Oxygen + H2O <=> Phosphonoacetaldehyde + Ammonia + Hydrogen peroxide (R13389, EC 1.5.3.27). Catalysed by 2-(methylaminoethyl)phosphonate oxidase: BJP27_01565.
